AGORA2 Campylobacter troglodytis MIT 05 9149A: Cholesterol metabolism
Organism: Campylobacter troglodytis MIT 05 9149A
3 reactions and 2 genes.

1. Dimethylallyltranstransferase (DMATT), EC 2.5.1.1
   Dimethylallyl diphosphate + Isopentenyl diphosphate → Geranyl diphosphate + Diphosphate  (cytosol)
   Genes: unknown genes and Campylobacter_troglodytis_MIT_05_9149A__.RAST.CDS.462

2. Geranyltranstransferase (GRTT), EC 2.5.1.10
   Geranyl diphosphate + Isopentenyl diphosphate → Farnesyl diphosphate + Diphosphate  (cytosol)
   Genes: unknown genes and Campylobacter_troglodytis_MIT_05_9149A__.RAST.CDS.462

3. Farnesyltranstransferase (Trans, Trans, Cis-Geranylgeranyl Diphosphate-Generating) (FT), EC 2.5.1.-
   Farnesyl diphosphate + Isopentenyl diphosphate → Diphosphate + trans,trans,cis-Geranylgeranyl diphosphate  (cytosol)
   Genes: Campylobacter_troglodytis_MIT_05_9149A__.RAST.CDS.1010